Organism: Sorghum bicolor
Source: MapMan bin assignment (PLAZA 5.0)

Genes assigned to this bin (1):
- LOC8061339 (anaphase-promoting complex subunit 1)

MapMan bin: Cell cycle organisation > mitosis and meiosis > metaphase to anaphase transition > Anaphase-Promoting Complex/Cyclosome (APC/C)-dependent ubiquitination > APC/C E3 ubiquitin protein ligase complex > platform subcomplex > component APC1
Identifier: 13.3.3.1.1.1.1
Parent bin: Cell cycle organisation > mitosis and meiosis > metaphase to anaphase transition > Anaphase-Promoting Complex/Cyclosome (APC/C)-dependent ubiquitination > APC/C E3 ubiquitin protein ligase complex > platform subcomplex
